A KEGG organism pathway
Organism: Nestor notabilis (Kea) (Eukaryotes > Animals > Birds > Psittaciformes)
Genes are placed on KEGG's reference pathway by orthology. The organism may not use every step.

Reaction sequence 1:
1) 1-Phosphatidyl-D-myo-inositol => 1-Phosphatidyl-1D-myo-inositol 4-phosphate. ATP + 1-Phosphatidyl-D-myo-inositol <=> ADP + 1-Phosphatidyl-1D-myo-inositol 4-phosphate (R03361, EC 2.7.1.67). Catalysed by phosphatidylinositol 4-kinase A: PI4KA (104409339); phosphatidylinositol 4-kinase type 2: PI4K2B (104407257), PI4K2A (104407289); phosphatidylinositol 4-kinase B: PI4KB (104413503).
2) 1-Phosphatidyl-1D-myo-inositol 4-phosphate => 1-Phosphatidyl-D-myo-inositol 4,5-bisphosphate. ATP + 1-Phosphatidyl-1D-myo-inositol 4-phosphate <=> ADP + 1-Phosphatidyl-D-myo-inositol 4,5-bisphosphate (R03469, EC 2.7.1.68). Catalysed by 1-phosphatidylinositol-4-phosphate 5-kinase: PIP5K1A (104404285), PIP5K1B (104407458), PIP5K1C (104410052).
3) 1-Phosphatidyl-D-myo-inositol 4,5-bisphosphate => D-myo-Inositol 1,4,5-trisphosphate. 1-Phosphatidyl-D-myo-inositol 4,5-bisphosphate + H2O <=> D-myo-Inositol 1,4,5-trisphosphate + 1,2-Diacyl-sn-glycerol (R03435, EC 3.1.4.11). Catalysed by phosphatidylinositol phospholipase C, gamma-1: 104405992, 104412289; phosphatidylinositol phospholipase C, delta: 104408069, 104409683, PLCD4 (104413889); phosphatidylinositol phospholipase C, beta: PLCB4 (104407434), PLCB2 (104407607), 104408755; phosphatidylinositol phospholipase C, gamma-2: PLCG2 (104402843); phosphatidylinositol phospholipase C, epsilon: PLCE1 (104403331); phosphatidylinositol phospholipase C, eta: PLCH2 (104403198), PLCH1 (104413157).
4) D-myo-Inositol 1,4,5-trisphosphate => 1D-myo-Inositol 1,3,4,5-tetrakisphosphate. ATP + D-myo-Inositol 1,4,5-trisphosphate <=> ADP + 1D-myo-Inositol 1,3,4,5-tetrakisphosphate (R03433, EC 2.7.1.127). Catalysed by 1D-myo-inositol-triphosphate 3-kinase: ITPKA (104412430).

Reaction sequence 2:
1) 1D-myo-Inositol 1,3,4-trisphosphate => 1D-myo-Inositol 1,3,4,6-tetrakisphosphate. ATP + 1D-myo-Inositol 1,3,4-trisphosphate <=> ADP + 1D-myo-Inositol 1,3,4,6-tetrakisphosphate (R03429, EC 2.7.1.159). Catalysed by inositol-1,3,4-trisphosphate 5/6-kinase / inositol-tetrakisphosphate 1-kinase: ITPK1 (104413430).
2) 1D-myo-Inositol 1,3,4,6-tetrakisphosphate => 1D-myo-Inositol 1,3,4,5,6-pentakisphosphate. ATP + 1D-myo-Inositol 1,3,4,6-tetrakisphosphate <=> ADP + 1D-myo-Inositol 1,3,4,5,6-pentakisphosphate (R03478, EC 2.7.1.140). Catalysed by inositol-polyphosphate multikinase: IPMK (104400215).
3) 1D-myo-Inositol 1,3,4,5,6-pentakisphosphate => Phytic acid. Phytic acid + ADP <=> 1D-myo-Inositol 1,3,4,5,6-pentakisphosphate + ATP (R05202, EC 2.7.1.158). Catalysed by inositol-pentakisphosphate 2-kinase: IPPK (104409810).

Reaction sequence 3 (genes listed for only part of it):
1) 1D-myo-Inositol 1,3,4,5-tetrakisphosphate => 1D-myo-Inositol 1,3,4-trisphosphate. 1D-myo-Inositol 1,3,4,5-tetrakisphosphate + H2O <=> 1D-myo-Inositol 1,3,4-trisphosphate + Orthophosphate (R03430, EC 3.1.3.56). Catalysed by inositol polyphosphate 5-phosphatase INPP5J/K: INPP5K (104413236).
2) 1D-myo-Inositol 1,3,4-trisphosphate => D-myo-Inositol 3,4-bisphosphate. Reaction R03427. No gene is listed for this step.
3) D-myo-Inositol 3,4-bisphosphate => 1D-myo-Inositol 3-phosphate. D-myo-Inositol 3,4-bisphosphate + H2O <=> 1D-myo-Inositol 3-phosphate + Orthophosphate (R04372, EC 3.1.3.66). Catalysed by inositol polyphosphate-4-phosphatase: INPP4A (104403819), 104410650.
4) 1D-myo-Inositol 3-phosphate => myo-Inositol. 1D-myo-Inositol 3-phosphate + H2O <=> myo-Inositol + Orthophosphate (R01187, EC 3.1.3.25). Catalysed by myo-inositol-1(or 4)-monophosphatase: IMPA1 (104399143), IMPA2 (104401928).

Further reactions:
* 1-Phosphatidyl-D-myo-inositol => Inositol 1-phosphate. 1-Phosphatidyl-D-myo-inositol + H2O <=> Inositol 1-phosphate + 1,2-Diacyl-sn-glycerol (R03332, EC 3.1.4.11). Catalysed by phosphatidylinositol phospholipase C, gamma-1: 104405992, 104412289; phosphatidylinositol phospholipase C, delta: 104408069, 104409683, PLCD4; phosphatidylinositol phospholipase C, beta: PLCB4, PLCB2, 104408755; phosphatidylinositol phospholipase C, gamma-2: PLCG2; phosphatidylinositol phospholipase C, epsilon: PLCE1; phosphatidylinositol phospholipase C, eta: PLCH2, PLCH1.
* Inositol 1-phosphate => myo-Inositol. Inositol 1-phosphate + H2O <=> myo-Inositol + Orthophosphate (R01185, EC 3.1.3.25). Catalysed by myo-inositol-1(or 4)-monophosphatase: IMPA1, IMPA2.
* 3-Oxopropanoate => Acetyl-CoA. 3-Oxopropanoate + CoA + NAD+ <=> Acetyl-CoA + CO2 + NADH + H+ (R00705, EC 1.2.1.18, 1.2.1.27). Catalysed by malonate-semialdehyde dehydrogenase (acetylating) / methylmalonate-semialdehyde dehydrogenase: ALDH6A1 (104410913).
* 3-Oxopropanoate => Acetyl-CoA. 3-Oxopropanoate + CoA + NADP+ <=> Acetyl-CoA + CO2 + NADPH + H+ (R00706, EC 1.2.1.18). Catalysed by malonate-semialdehyde dehydrogenase (acetylating) / methylmalonate-semialdehyde dehydrogenase: ALDH6A1.
* Glycerone phosphate => D-Glyceraldehyde 3-phosphate. D-Glyceraldehyde 3-phosphate <=> Glycerone phosphate (R01015, EC 5.3.1.1). Catalysed by triosephosphate isomerase (TIM): TPI1 (104400523).
* 1-Phosphatidyl-D-myo-inositol => 1-Phosphatidyl-1D-myo-inositol 3-phosphate. ATP + 1-Phosphatidyl-D-myo-inositol <=> ADP + 1-Phosphatidyl-1D-myo-inositol 3-phosphate (R03362, EC 2.7.1.137, 2.7.1.154). Catalysed by phosphatidylinositol 3-kinase: PIK3C3 (104399438); phosphatidylinositol-4-phosphate 3-kinase: PIK3C2A (104412269).
* 1-Phosphatidyl-1D-myo-inositol 3-phosphate => 1-Phosphatidyl-D-myo-inositol. 1-Phosphatidyl-1D-myo-inositol 3-phosphate + H2O <=> 1-Phosphatidyl-D-myo-inositol + Orthophosphate (R03363, EC 3.1.3.64, 3.1.3.67). Catalysed by myotubularin: MTM1 (104399694); phosphatidylinositol-3,4,5-trisphosphate 3-phosphatase and dual-specificity protein phosphatase PTEN: PTEN (104412283).
* Phosphatidylinositol-3,4,5-trisphosphate => 1-Phosphatidyl-D-myo-inositol 4,5-bisphosphate. Phosphatidylinositol-3,4,5-trisphosphate + H2O <=> 1-Phosphatidyl-D-myo-inositol 4,5-bisphosphate + Orthophosphate (R04513, EC 3.1.3.67). Catalysed by phosphatidylinositol-3,4,5-trisphosphate 3-phosphatase and dual-specificity protein phosphatase PTEN: PTEN.
* 1-Phosphatidyl-D-myo-inositol 4,5-bisphosphate => 1-Phosphatidyl-1D-myo-inositol 4-phosphate. 1-Phosphatidyl-D-myo-inositol 4,5-bisphosphate + H2O <=> 1-Phosphatidyl-1D-myo-inositol 4-phosphate + Orthophosphate (R04404, EC 3.1.3.36). Catalysed by inositol polyphosphate 5-phosphatase INPP5B/F: OCRL (104402763), INPP5B (104408306); inositol polyphosphate 5-phosphatase INPP5E: INPP5E (104410550); synaptojanin: SYNJ1 (104405114), SYNJ2 (104406639).
* 1-Phosphatidyl-1D-myo-inositol 4-phosphate => 1-Phosphatidyl-1D-myo-inositol 3,4-bisphosphate. ATP + 1-Phosphatidyl-1D-myo-inositol 4-phosphate <=> ADP + 1-Phosphatidyl-1D-myo-inositol 3,4-bisphosphate (R05795, EC 2.7.1.154). Catalysed by phosphatidylinositol-4-phosphate 3-kinase: PIK3C2A.
* 1-Phosphatidyl-1D-myo-inositol 3,4-bisphosphate => 1-Phosphatidyl-1D-myo-inositol 3-phosphate. 1-Phosphatidyl-1D-myo-inositol 3,4-bisphosphate + H2O <=> 1-Phosphatidyl-1D-myo-inositol 3-phosphate + Orthophosphate (R07299, EC 3.1.3.66). Catalysed by inositol polyphosphate-4-phosphatase: INPP4A, 104410650.
* 1-Phosphatidyl-1D-myo-inositol 3-phosphate => 1-Phosphatidyl-1D-myo-inositol 3,5-bisphosphate. ATP + 1-Phosphatidyl-1D-myo-inositol 3-phosphate <=> ADP + 1-Phosphatidyl-1D-myo-inositol 3,5-bisphosphate (R05802, EC 2.7.1.150). Catalysed by 1-phosphatidylinositol-3-phosphate 5-kinase: PIKFYVE (104406940).
* 1-Phosphatidyl-1D-myo-inositol 3,5-bisphosphate => 1-Phosphatidyl-1D-myo-inositol 5-phosphate. 1-Phosphatidyl-1D-myo-inositol 3,5-bisphosphate + H2O <=> 1-Phosphatidyl-1D-myo-inositol 5-phosphate + Orthophosphate (R10928, EC 3.1.3.95). Catalysed by myotubularin: MTM1; myotubularin-related protein 1/2: 104402919, MTMR2 (104412062); myotubularin-related protein 3/4: MTMR3 (104401809), MTMR4 (104413410); myotubularin-related protein 6/7/8: MTMR8 (104402532), MTMR6 (104409091), MTMR7 (104410489); myotubularin-related protein 14: MTMR14 (104409374).
* 1-Phosphatidyl-1D-myo-inositol 5-phosphate => 1-Phosphatidyl-D-myo-inositol 4,5-bisphosphate. ATP + 1-Phosphatidyl-1D-myo-inositol 5-phosphate <=> ADP + 1-Phosphatidyl-D-myo-inositol 4,5-bisphosphate (R05803, EC 2.7.1.149). Catalysed by 1-phosphatidylinositol-5-phosphate 4-kinase: PIP4K2B (104403700), 104410149.
* 1-Phosphatidyl-D-myo-inositol 4,5-bisphosphate => Phosphatidylinositol-3,4,5-trisphosphate. ATP + 1-Phosphatidyl-D-myo-inositol 4,5-bisphosphate <=> ADP + Phosphatidylinositol-3,4,5-trisphosphate (R04545, EC 2.7.1.153). Catalysed by phosphatidylinositol-4,5-bisphosphate 3-kinase catalytic subunit alpha/beta/delta: PIK3CB (104399557), PIK3CD (104404492), PIK3CA (104408510); phosphatidylinositol-4,5-bisphosphate 3-kinase catalytic subunit gamma: PIK3CG (104413335).
* Phosphatidylinositol-3,4,5-trisphosphate => 1-Phosphatidyl-1D-myo-inositol 3,4-bisphosphate. Phosphatidylinositol-3,4,5-trisphosphate + H2O <=> 1-Phosphatidyl-1D-myo-inositol 3,4-bisphosphate + Orthophosphate (R09827, EC 3.1.3.36, 3.1.3.86). Catalysed by inositol polyphosphate 5-phosphatase INPP5B/F: OCRL, INPP5B; phosphatidylinositol-3,4,5-trisphosphate 5-phosphatase 1: INPP5D (104407034); phosphatidylinositol-3,4,5-trisphosphate 5-phosphatase 2: INPPL1 (104407964); inositol polyphosphate 5-phosphatase INPP5E: INPP5E; synaptojanin: SYNJ1, SYNJ2.
* 1-Phosphatidyl-1D-myo-inositol 4-phosphate => 1-Phosphatidyl-D-myo-inositol. 1-Phosphatidyl-1D-myo-inositol 4-phosphate + H2O <=> 1-Phosphatidyl-D-myo-inositol + Orthophosphate (R11680, EC 3.1.3.-). Catalysed by phosphatidylinositol 4-phosphatase: SACM1L (104401462); phosphatidylinositol 4-phosphatase: INPP5F (104405618).
* D-myo-Inositol 1,4,5-trisphosphate => 1D-myo-Inositol 1,4-bisphosphate. D-myo-Inositol 1,4,5-trisphosphate + H2O <=> 1D-myo-Inositol 1,4-bisphosphate + Orthophosphate (R03394, EC 3.1.3.56). Catalysed by inositol polyphosphate 5-phosphatase INPP5J/K: INPP5K.
* myo-Inositol 4-phosphate => myo-Inositol. myo-Inositol 4-phosphate + H2O <=> myo-Inositol + Orthophosphate (R01186, EC 3.1.3.25). Catalysed by myo-inositol-1(or 4)-monophosphatase: IMPA1, IMPA2.
* D-myo-Inositol 1,4,5-trisphosphate => 1D-myo-Inositol 1,4,5,6-tetrakisphosphate. ATP + D-myo-Inositol 1,4,5-trisphosphate <=> ADP + 1D-myo-Inositol 1,4,5,6-tetrakisphosphate (R05800, EC 2.7.1.151). Catalysed by inositol-polyphosphate multikinase: IPMK.
* 1D-myo-Inositol 1,4,5,6-tetrakisphosphate => 1D-myo-Inositol 1,3,4,5,6-pentakisphosphate. ATP + 1D-myo-Inositol 1,4,5,6-tetrakisphosphate <=> ADP + 1D-myo-Inositol 1,3,4,5,6-pentakisphosphate (R05801, EC 2.7.1.151). Catalysed by inositol-polyphosphate multikinase: IPMK.
* 1D-myo-Inositol 1,3,4,5-tetrakisphosphate => D-myo-Inositol 1,4,5-trisphosphate. 1D-myo-Inositol 1,3,4,5-tetrakisphosphate + H2O <=> D-myo-Inositol 1,4,5-trisphosphate + Orthophosphate (R03434, EC 3.1.3.62). Catalysed by multiple inositol-polyphosphate phosphatase / 2,3-bisphosphoglycerate 3-phosphatase: MINPP1 (104399502).
* 1D-myo-Inositol 1,3,4-trisphosphate => 1D-myo-Inositol 1,3,4,5-tetrakisphosphate. ATP + 1D-myo-Inositol 1,3,4-trisphosphate <=> ADP + 1D-myo-Inositol 1,3,4,5-tetrakisphosphate (R03428, EC 2.7.1.159). Catalysed by inositol-1,3,4-trisphosphate 5/6-kinase / inositol-tetrakisphosphate 1-kinase: ITPK1.
* Phytic acid => 1-Diphosinositol pentakisphosphate. ATP + Phytic acid <=> ADP + 1-Diphosinositol pentakisphosphate (R05799, EC 2.7.4.24). Catalysed by inositol-hexakisphosphate/diphosphoinositol-pentakisphosphate 1-kinase: PPIP5K2 (104401780), PPIP5K1 (104412491).
* 1-Diphosinositol pentakisphosphate => 1D-myo-Inositol 1,5-bis(diphosphate) 2,3,4,6-tetrakisphosphate. ATP + 1-Diphosinositol pentakisphosphate <=> ADP + 1D-myo-Inositol 1,5-bis(diphosphate) 2,3,4,6-tetrakisphosphate (R10548, EC 2.7.4.21). Catalysed by inositol-hexakisphosphate 5-kinase: IP6K1 (104409347), IP6K3 (104411251), IP6K2 (104411428).
* Phytic acid => 5-PP-InsP5. ATP + Phytic acid <=> ADP + 5-PP-InsP5 (R09087, EC 2.7.4.21). Catalysed by inositol-hexakisphosphate 5-kinase: IP6K1, IP6K3, IP6K2.
* 5-PP-InsP5 => 1D-myo-Inositol 1,5-bis(diphosphate) 2,3,4,6-tetrakisphosphate. ATP + 5-PP-InsP5 <=> ADP + 1D-myo-Inositol 1,5-bis(diphosphate) 2,3,4,6-tetrakisphosphate (R08964, EC 2.7.4.24). Catalysed by inositol-hexakisphosphate/diphosphoinositol-pentakisphosphate 1-kinase: PPIP5K2, PPIP5K1.
* D-myo-Inositol 1,3-bisphosphate => Inositol 1-phosphate. D-myo-Inositol 1,3-bisphosphate + H2O <=> Inositol 1-phosphate + Orthophosphate (R03330, EC 3.1.3.64). Catalysed by myotubularin: MTM1.
* 1D-myo-Inositol 3,4,5,6-tetrakisphosphate <=> 1D-myo-Inositol 1,3,4,5,6-pentakisphosphate. ATP + 1D-myo-Inositol 3,4,5,6-tetrakisphosphate <=> ADP + 1D-myo-Inositol 1,3,4,5,6-pentakisphosphate (R03479, EC 2.7.1.134). Catalysed by inositol-1,3,4-trisphosphate 5/6-kinase / inositol-tetrakisphosphate 1-kinase: ITPK1.

Name of this pathway: Inositol phosphate metabolism - Nestor notabilis (Kea)
KEGG pathway nnt00562
Class: Metabolism > Carbohydrate metabolism

Modules complete in this genome:
* Inositol phosphate metabolism, PI=> PIP2 => Ins(1,4,5)P3 => Ins(1,3,4,5)P4 (M00130)
* Inositol phosphate metabolism, Ins(1,3,4)P3 => phytate (M00132)
